Pathway: Benzoate degradation - Marivita sp. tig00000067
KEGG pathway matg00362
Organism: Marivita sp. tig00000067 (Prokaryotes > Bacteria > Alphaproteobacteria > Marivita)
Genes are placed on KEGG's reference pathway by orthology. The organism may not use every step.
Class: Metabolism > Xenobiotics biodegradation and metabolism

[Catechol ortho-cleavage, catechol => 3-oxoadipate (module M00568, partly present)]
1. Catechol => cis,cis-Muconate. Reaction R00817. No gene is listed for this step.
2. cis,cis-Muconate <=> (S)-5-Oxo-2,5-dihydrofuran-2-acetate (R06989, EC 5.5.1.1). Catalysed by muconate cycloisomerase: ACMVPR_15360.
3. (S)-5-Oxo-2,5-dihydrofuran-2-acetate <=> 2-Oxo-2,3-dihydrofuran-5-acetate. Reaction R06990. No gene is listed for this step.
4. 2-Oxo-2,3-dihydrofuran-5-acetate => 3-Oxoadipate. 2-Oxo-2,3-dihydrofuran-5-acetate + H2O <=> 3-Oxoadipate (R02991, EC 3.1.1.24). Catalysed by 3-oxoadipate enol-lactonase: ACMVPR_08750, ACMVPR_09765, pcaD (ACMVPR_10280), pcaD (ACMVPR_12260).

[Further reactions]
Cyclohexane-1-carboxylate => trans-4-Hydroxycyclohexanecarboxylate. Cyclohexane-1-carboxylate + 2 Reduced ferredoxin + Oxygen + 2 H+ <=> trans-4-Hydroxycyclohexanecarboxylate + 2 Oxidized ferredoxin + H2O (R13327, EC 1.14.15.40). Catalysed by 3-phenylpropionate/trans-cinnamate dioxygenase ferredoxin reductase component: ACMVPR_18985; ferredoxin, 2Fe-2S: ACMVPR_02175.
Catechol => 2-Hydroxymuconate semialdehyde. Catechol + Oxygen <=> 2-Hydroxymuconate semialdehyde (R00816, EC 1.13.11.2). Catalysed by catechol 2,3-dioxygenase: ACMVPR_12700, ACMVPR_14535, ACMVPR_15065.
2-Hydroxy-2,4-pentadienoate => 4-Hydroxy-2-oxopentanoate. 2-Hydroxy-2,4-pentadienoate + H2O <=> 4-Hydroxy-2-oxopentanoate (R02601, EC 4.2.1.80). Catalysed by 2-oxopent-4-enoate/cis-2-oxohex-4-enoate hydratase: ACMVPR_11760.
3-Oxoadipyl-CoA => Succinyl-CoA + Acetyl-CoA. Succinyl-CoA + Acetyl-CoA <=> CoA + 3-Oxoadipyl-CoA (R00829, EC 2.3.1.174). Catalysed by 3-oxoadipyl-CoA thiolase: pcaF (ACMVPR_09755).
3-Oxoadipate => Succinyl-CoA. 3-Oxoadipate + Acetyl-CoA <=> Acetoacetate + Succinyl-CoA (R13360, EC 2.3.1.318). Catalysed by 3-oxoadipate:acetyl-CoA acetyltransferase: ACMVPR_21295.
3,4-Dihydroxybenzoate => 3-Carboxy-cis,cis-muconate. 3,4-Dihydroxybenzoate + Oxygen <=> 3-Carboxy-cis,cis-muconate (R01631, EC 1.13.11.3). Catalysed by protocatechuate 3,4-dioxygenase, alpha subunit: pcaG (ACMVPR_10265); protocatechuate 3,4-dioxygenase, beta subunit: ACMVPR_09790, pcaH (ACMVPR_10270).
3-Carboxy-cis,cis-muconate => 2-Carboxy-2,5-dihydro-5-oxofuran-2-acetate. 2-Carboxy-2,5-dihydro-5-oxofuran-2-acetate <=> 3-Carboxy-cis,cis-muconate (R03307, EC 5.5.1.2). Catalysed by 3-carboxy-cis,cis-muconate cycloisomerase: ACMVPR_10260.
2-Carboxy-2,5-dihydro-5-oxofuran-2-acetate <=> 2-Oxo-2,3-dihydrofuran-5-acetate. 2-Carboxy-2,5-dihydro-5-oxofuran-2-acetate <=> 2-Oxo-2,3-dihydrofuran-5-acetate + CO2 (R03470, EC 4.1.1.44). Catalysed by 4-carboxymuconolactone decarboxylase: ACMVPR_04315, ACMVPR_09780, ACMVPR_10005, pcaC (ACMVPR_10275).
Parapyruvate => Pyruvate. Parapyruvate <=> 2 Pyruvate (R00008, EC 4.1.3.17). Catalysed by 4-hydroxy-4-methyl-2-oxoglutarate aldolase: ACMVPR_11290.
4-Hydroxybenzoate <=> 3,4-Dihydroxybenzoate. 4-Hydroxybenzoate + Oxygen + NADPH + H+ <=> 3,4-Dihydroxybenzoate + NADP+ + H2O (R01298, EC 1.14.13.2). Catalysed by p-hydroxybenzoate 3-monooxygenase: pobA (ACMVPR_10290).
4-Hydroxybenzoate => 4-Hydroxybenzoyl-CoA. ATP + 4-Hydroxybenzoate + CoA <=> AMP + Diphosphate + 4-Hydroxybenzoyl-CoA (R01300, EC 6.2.1.27). Catalysed by 4-hydroxybenzoate-CoA ligase: ACMVPR_08995.
4-Hydroxybenzoyl-CoA => 4-Hydroxybenzoate. 4-Hydroxybenzoyl-CoA + H2O <=> 4-Hydroxybenzoate + CoA (R01301, EC 3.1.2.23). Catalysed by 4-hydroxybenzoyl-CoA thioesterase: ACMVPR_05605, ACMVPR_09895.
Benzoyl-CoA => 2,3-Epoxy-2,3-dihydrobenzoyl-CoA. Benzoyl-CoA + NADPH + H+ + Oxygen <=> 2,3-Epoxy-2,3-dihydrobenzoyl-CoA + NADP+ + H2O (R09555, EC 1.14.13.208). Catalysed by benzoyl-CoA 2,3-epoxidase subunit A: boxA (ACMVPR_08960); benzoyl-CoA 2,3-epoxidase subunit B: boxB (ACMVPR_08970).
2,3-Epoxy-2,3-dihydrobenzoyl-CoA => 3,4-Didehydroadipyl-CoA semialdehyde. 2,3-Epoxy-2,3-dihydrobenzoyl-CoA + 2 H2O <=> 3,4-Didehydroadipyl-CoA semialdehyde + Formate (R09556, EC 4.1.2.44). Catalysed by benzoyl-CoA-dihydrodiol lyase: boxC (ACMVPR_08975).
3-Hydroxypimeloyl-CoA => 3-Oxopimeloyl-CoA. 3-Hydroxypimeloyl-CoA + NAD+ <=> 3-Oxopimeloyl-CoA + NADH + H+ (R05305, EC 1.1.1.35). Catalysed by 3-hydroxyacyl-CoA dehydrogenase / enoyl-CoA hydratase / 3-hydroxybutyryl-CoA epimerase: ACMVPR_11910; 3-hydroxyacyl-CoA dehydrogenase: ACMVPR_00755, ACMVPR_08945, ACMVPR_09760, ACMVPR_09860.
Glutaryl-CoA => Crotonoyl-CoA. Glutaryl-CoA + Electron-transferring flavoprotein <=> Crotonoyl-CoA + Reduced electron-transferring flavoprotein + CO2 (R02488, EC 1.3.8.6). Catalysed by glutaryl-CoA dehydrogenase: ACMVPR_21090.
Crotonoyl-CoA => (S)-3-Hydroxybutanoyl-CoA. (S)-3-Hydroxybutanoyl-CoA <=> Crotonoyl-CoA + H2O (R03026, EC 4.2.1.17). Catalysed by 3-hydroxyacyl-CoA dehydrogenase / enoyl-CoA hydratase / 3-hydroxybutyryl-CoA epimerase: ACMVPR_11910.
(S)-3-Hydroxybutanoyl-CoA => Acetoacetyl-CoA. (S)-3-Hydroxybutanoyl-CoA + NADP+ <=> Acetoacetyl-CoA + NADPH + H+ (R01976, EC 1.1.1.157). Catalysed by 3-hydroxybutyryl-CoA dehydrogenase: ACMVPR_20770.
Acetoacetyl-CoA => Acetyl-CoA. 2 Acetyl-CoA <=> CoA + Acetoacetyl-CoA (R00238, EC 2.3.1.9). Catalysed by acetyl-CoA C-acetyltransferase: bktB (ACMVPR_08325), ACMVPR_11895, ACMVPR_15905, ACMVPR_16130, ACMVPR_16985.
Benzoate => Benzoyl-CoA. ATP + Benzoate + CoA <=> AMP + Diphosphate + Benzoyl-CoA (R01422, EC 6.2.1.25). Catalysed by 4-hydroxybenzoate-CoA ligase: ACMVPR_08995.
(1E)-4-Oxobut-1-ene-1,2,4-tricarboxylate => 4-Carboxy-4-hydroxy-2-oxoadipate. 4-Carboxy-4-hydroxy-2-oxoadipate <=> (1E)-4-Oxobut-1-ene-1,2,4-tricarboxylate + H2O (R04478, EC 4.2.1.83). Catalysed by 4-oxalomesaconate hydratase: ACMVPR_11295.
4-Carboxy-4-hydroxy-2-oxoadipate <=> Oxaloacetate + Pyruvate (R00350, EC 4.1.3.17). Catalysed by 4-hydroxy-4-methyl-2-oxoglutarate aldolase: ACMVPR_11290.
(1E)-4-Oxobut-1-ene-1,2,4-tricarboxylate <=> (1E,3E)-4-Hydroxybuta-1,3-diene-1,2,4-tricarboxylate (R07839, EC 5.3.2.8). Catalysed by 4-oxalomesaconate tautomerase: ACMVPR_11285.
3-Sulfocatechol => 2-Hydroxymuconate. 3-Sulfocatechol + Oxygen + H2O <=> 2-Hydroxymuconate + Sulfite (R07795, EC 1.13.11.2). Catalysed by catechol 2,3-dioxygenase: ACMVPR_12700, ACMVPR_14535, ACMVPR_15065.
